Gut microbiome atlas model msp_0480: One carbon pool by folate
Organism: unclassified Lachnospiraceae (metagenomic species pangenome msp_0480)
16 reactions.
The model file names no subsystems; reactions are grouped by the subsystem or pathway that their identifiers have in BiGG, VMH, KEGG or MetaCyc, so a group may be only a fragment of its pathway.

1. 5,6,7,8-Tetrahydrofolate:NAD+ oxidoreductase, EC 1.5.1.3
   NADH + H+ + Dihydrofolate -> NAD + Tetrahydrofolate  (cytosol)

2. Formate:tetrahydrofolate ligase (ADP-forming), EC 3.5.4.9, 6.3.4.3
   ATP + Formate + Tetrahydrofolate -> ADP + Phosphate + 10-Formyltetrahydrofolate  (cytosol)

3. 5,10-Methenyltetrahydrofolate 5-hydrolase(decyclizing), EC 3.5.4.9, 6.3.4.3
   H2O + 5-10-Methenyltetrahydrofolate <-> H+ + 10-Formyltetrahydrofolate  (cytosol)

4. 10-Formyltetrahydrofolate:L-methionyl-tRNA N-formyltransferase, EC 2.1.2.9
   10-Formyltetrahydrofolate + L-Methionyl-tRNA -> H+ + Tetrahydrofolate + N-Formylmethionyl-tRNA  (cytosol)

5. dihydrofolate reductase, EC 1.5.1.3
   2 NADP + Tetrahydrofolate -> 2 NADPH + 2 H+ + Folate  (cytosol)

6. 5,6,7,8-Tetrahydrofolate:NAD+ oxidoreductase, EC 1.5.1.3
   2 NAD + Tetrahydrofolate <-> 2 NADH + 2 H+ + Folate  (cytosol)

7. 5,6,7,8-Tetrahydrofolate:NADP+ oxidoreductase, EC 1.5.1.3
   NADPH + H+ + Dihydrofolate -> NADP + Tetrahydrofolate  (cytosol)

8. 5,10-methylenetetrahydrofolate:NADP+ oxidoreductase, EC 1.5.1.5
   NADP + 5-10-Methylenetetrahydrofolate <-> NADPH + 5-10-Methenyltetrahydrofolate  (cytosol)

9. rxn03005, EC 2.1.2.2
   H2O + 5-10-Methenyltetrahydrofolate + GAR -> 2 H+ + Tetrahydrofolate + N-Formyl-GAR  (cytosol)

10. 5-methyltetrahydrofolate:NADP+ oxidoreductase, EC 1.5.1.20, 1.7.99.5
   NADPH + H+ + 5-10-Methylenetetrahydrofolate -> NADP + 5-Methyltetrahydrofolate  (cytosol)

11. Dihydrofolate:NAD+ oxidoreductase, EC 1.5.1.3
   NAD + Dihydrofolate -> NADH + H+ + Folate  (cytosol)

12. Dihydrofolate:NADP+ oxidoreductase, EC 1.5.1.3
   NADP + Dihydrofolate -> NADPH + H+ + Folate  (cytosol)

13. 5-Formyltetrahydrofolate cyclo-ligase (ADP-forming), EC 6.3.3.2
   ATP + 5-Formyltetrahydrofolate -> ADP + Phosphate + 5-10-Methenyltetrahydrofolate  (cytosol)

14. 5-Formiminotetrahydrofolate ammonia-lyase (cyclizing), EC 4.3.1.4
   2 H+ + 5-Formiminotetrahydrofolate -> NH3 + 5-10-Methenyltetrahydrofolate  (cytosol)

15. 5-Formyltetrahydrofolate:L-glutamate N-formiminotransferase, EC 2.1.2.5
   L-Glutamate + 5-Formyltetrahydrofolate -> H+ + Tetrahydrofolate + N-Formyl-L-glutamate  (cytosol)

16. 5-methyltetrahydrofolate:NAD+ oxidoreductase, EC 1.5.1.20
   NADH + H+ + 5-10-Methylenetetrahydrofolate -> NAD + 5-Methyltetrahydrofolate  (cytosol)